Reactions with no subsystem in Nocardioides dokdonensis FR1436
Subsystem of EMBL GEMs Nocardioides dokdonensis FR1436, a genome-scale metabolic model of Nocardioides dokdonensis FR1436. It holds 21 reactions and 13 genes.

1. Alcohol dehydrogenase (propanol), EC 1.1.1.202
   NAD+ + 1-Propanol <=> H+ + NADH + Propanal  (cytosol)
   Genes: WP_068106507.1

2. Arsenate reductase (thioredoxin), EC 1.20.4.4
   Arsenate + Reduced thioredoxin => Arsenite + H2O + Oxidized thioredoxin  (cytosol)
   Genes: WP_068112650.1

3. 4 carboxymuconolactone decarboxylase, EC 4.1.1.44
   4-Carboxymuconolactone => CO2 + H+ + 5-Oxo-4,5-dihydrofuran-2-acetate  (cytosol)

4. Cystathionine b synthase
   L-Homocysteine + L-Serine => H2O + L Cystathionine  (cytosol)

5. Cystathionine g lyase
   H2O + L Cystathionine => 2-Oxobutanoate + L-Cysteine + Ammonium  (cytosol)
   Genes: WP_068105683.1

6. Biomass reaction
   0.000215957 10-Formyltetrahydrofolate + 0.497466 L-Alanine + 0.000215957 S-Adenosyl-L-methionine + 0.286451 L-Arginine + 0.233442 L-Asparagine + 0.233442 L-Aspartate + 52.4155 ATP + 0.00504062 Calcium + 0.00504062 Chloride + 0.000557809 CoA + 9.68419e-05 Co2+ + 0.129292 CTP + 0.000686609 Cu2+ + 0.0886878 L-Cysteine + 0.0253397 DATP + 0.0261638 DCTP + 0.0261638 DGTP + 0.0253397 DTTP + 0.000215957 FAD + 0.00650293 Fe2+ + 0.00756142 Fe3+ + 0.254849 L-Glutamine + 0.254849 L-Glutamate + 0.59329 Glycine + 0.208303 GTP + 47.0666 H2O + 0.0917461 L-Histidine + 0.281354 L-Isoleucine + 0.189029 Potassium + 0.436303 L-Leucine + 0.332324 L-Lysine + 0.148832 L-Methionine + 0.00840103 Magnesium + 0.000215957 5,10-Methylenetetrahydrofolate + 0.000669178 Mn2+ + 9.68419e-05 Menaquinol 8 + 0.00177318 NAD+ + 0.000432883 NADP+ + 0.179414 L-Phenylalanine + 0.214074 L-Proline + 0.000215957 Pyridoxal 5'-phosphate + 0.000215957 Riboflavin + 0.208977 L-Serine + 0.004201 Sulfate + 0.000215957 5,6,7,8-Tetrahydrofolate + 0.000215957 Thiamine diphosphate + 0.245675 L-Threonine + 0.0550478 L-Tryptophan + 0.133541 L-Tyrosine + 0.0968419 Undecaprenyl-diphospho-N-acetylmuramoyl-(N-acetylglucosamine)-L-ala-D-glu-meso-2,6-diaminopimeloyl-D-ala-D-ala + 0.139553 UTP + 0.409798 L-Valine + 0.000330231 Zinc => 52.2462 ADP + 52.2462 H+ + 52.242 Phosphate + 0.749462 Diphosphate  (cytosol)

7. 3 hydroxyacyl CoA dehydratase  3 hydroxydodecanoyl CoA
   (S)-3-Hydroxydodecanoyl-CoA <=> H2O + Trans Dodec 2 enoyl CoA  (cytosol)
   Genes: WP_084527856.1

8. NAD(P)H-flavin oxidoreductase, EC 1.5.1.39
   Reduced FMN + NADP+ => FMN + H+ + NADPH  (cytosol)
   Genes: WP_068110032.1

9. 3 hydroxyacyl CoA dehydrogenase  acetoacetyl CoA
   Acetoacetyl-CoA + H+ + NADH <=> NAD+ + S 3 Hydroxybutyryl CoA  (cytosol)
   Genes: WP_084528233.1

10. 3 hydroxyacyl CoA dehydratase  3 hydroxybutanoyl CoA
   S 3 Hydroxybutyryl CoA <=> Crotonoyl-CoA + H2O  (cytosol)
   Genes: WP_084527856.1

11. HOPNTAL3, EC 4.1.3.39
   4-Hydroxy-2-oxopentanoate => Acetaldehyde + Pyruvate  (cytosol)
   Genes: WP_068106134.1

12. Acetohydroxy acid isomeroreductase, EC 1.1.1.86
   (S)-2-Acetolactate + H+ + NADPH => (R)-2,3-Dihydroxy-3-methylbutanoate + NADP+  (cytosol)
   Genes: WP_068109986.1

13. 3-ketoacyl-CoA thiolase, EC 2.3.1.9
   3-Oxohexanoyl-CoA + CoA => Acetyl-CoA + Butanoyl-CoA  (cytosol)
   Genes: WP_068109748.1 or WP_068112418.1 or WP_084527775.1

14. Hydroxymethylglutaryl CoA synthase (ir), EC 2.3.3.10
   Acetoacetyl-CoA + Acetyl-CoA + H2O => CoA + H+ + Hydroxymethylglutaryl CoA  (cytosol)

15. 3-ketoacyl-CoA thiolase, EC 2.3.1.9
   3-Oxooctanoyl-CoA + CoA => Acetyl-CoA + Hexanoyl-CoA (n-C6:0CoA)  (cytosol)
   Genes: WP_068109748.1 or WP_068112418.1 or WP_084527775.1

16. 3-ketoacyl-CoA thiolase, EC 2.3.1.9
   3-Oxodecanoyl-CoA + CoA => Acetyl-CoA + Octanoyl-CoA (n-C8:0CoA)  (cytosol)
   Genes: WP_068109748.1 or WP_068112418.1 or WP_084527775.1

17. 3-ketoacyl-CoA thiolase, EC 2.3.1.9
   3-Oxododecanoyl-CoA + CoA => Acetyl-CoA + Decanoyl-CoA (n-C10:0CoA)  (cytosol)
   Genes: WP_068109748.1 or WP_068112418.1 or WP_084527775.1

18. 3-ketoacyl-CoA thiolase, EC 2.3.1.9
   3-Oxotetradecanoyl-CoA + CoA => Acetyl-CoA + Dodecanoyl-CoA (n-C12:0CoA)  (cytosol)
   Genes: WP_068109748.1 or WP_068112418.1 or WP_084527775.1

19. 3-ketoacyl-CoA thiolase, EC 2.3.1.9
   3-Oxohexadecanoyl-CoA + CoA => Acetyl-CoA + Tetradecanoyl-CoA (n-C14:0CoA)  (cytosol)
   Genes: WP_068109748.1 or WP_068112418.1 or WP_084527775.1

20. Nicotinate phosphoribosyltransferase
   Nicotinate D-ribonucleotide + Diphosphate <=> H+ + Nicotinate + 5-Phospho-alpha-D-ribose 1-diphosphate  (cytosol)
   Genes: WP_068114776.1

21. Phosphoglycerate mutase, EC 5.4.2.12
   3-Phospho-D-glycerate <=> D-Glycerate 2-phosphate  (cytosol)
   Genes: WP_084527849.1

Genes: WP_068106507.1, WP_068112650.1, WP_068105683.1, WP_084527856.1, WP_068110032.1, WP_084528233.1, WP_068106134.1, WP_068109986.1, WP_068109748.1, WP_068112418.1, WP_084527775.1, WP_068114776.1, WP_084527849.1